One subsystem of Gut microbiome atlas model msp_0322, a genome-scale metabolic model of unclassified Ruminococcus (metagenomic species pangenome msp_0322): 3 reactions.
The model file names no subsystems; reactions are grouped by the subsystem or pathway that their identifiers have in BiGG, VMH, KEGG or MetaCyc, so a group may be only a fragment of its pathway.

1. rxn07804, EC 1.-.-.-
   2 NADPH + 2 H+ + Trinitrotoluene => H2O + 2 NADP + 4-Hydroxylamino-2,6-dinitrotoluene  (cytosol)

2. rxn07807, EC 1.-.-.-
   2 NADH + 2 H+ + Trinitrotoluene => H2O + 2 NAD + 4-Hydroxylamino-2,6-dinitrotoluene  (cytosol)

3. rxn07832, EC 1.-.-.-
   2 NADH + 2 H+ + Trinitrotoluene <=> H2O + 2 NAD + 2-Hydroxylamino-4,6-dinitrotoluene  (cytosol)

Subsystem: Nitrotoluene degradation